Pathway: Monobactam biosynthesis - Sphingomonas sabuli
KEGG pathway ssau00261
Organism: Sphingomonas sabuli (Prokaryotes > Bacteria > Alphaproteobacteria > Sphingomonas)
Projected from a reference pathway through KEGG orthologs, so not all of it need apply to this organism.
Only part of this genome's gene assignments is listed here.
Class: Metabolism > Biosynthesis of other secondary metabolites

## Reactions
Sulfate => Adenylyl sulfate. ATP + Sulfate <=> Diphosphate + Adenylyl sulfate (R00529, EC 2.7.7.4). Catalysed by bifunctional enzyme CysN/CysC: cysN (H8M03_06980); sulfate adenylyltransferase subunit 2: cysD (H8M03_06985).

## Other genes on the map
H8M03_01710: aspartate-semialdehyde dehydrogenase [K00133; EC 1.2.1.11]
